Peptidoglycan biosynthesis in Lentilactobacillus kisonensis DSM 19906 = JCM 15041
Subsystem of Lactobacillus kisonensis DSM 19906 = JCM 15041 (Tjmoutinho/Lactobacillus), a genome-scale metabolic model of Lentilactobacillus kisonensis DSM 19906 = JCM 15041. It holds 7 reactions and 7 genes.
The model file names no subsystems; reactions are grouped by the subsystem or pathway that their identifiers have in BiGG, VMH, KEGG or MetaCyc, so a group may be only a fragment of its pathway.

1. UDP-N-acetylmuramoyl-L-alanyl-D-glutamate:L-lysine gamma-ligase (ADP-forming), EC 6.3.2.7
   ATP + L-Lysine + UDP-N-acetylmuramoyl-L-alanyl-D-glutamate ⇌ ADP + Phosphate + H+ + UDP-N-acetylmuramoyl-L-alanyl-D-glutamyl-L-lysine  (cytosol)
   Genes: 1423766_._3_._peg_._267

2. Undecaprenyl-diphosphate phosphohydrolase, EC 3.6.1.27
   H2O + Bactoprenyl diphosphate → Phosphate + 2 H+ + Undecaprenylphosphate  (cytosol)
   Genes: 1423766_._3_._peg_._499

3. UDPMurAc(oyl-L-Ala-D-gamma-Glu-L-Lys-D-Ala-D-Ala):undecaprenyl-phosphate phospho-N-acetylmuramoyl-pentapeptide-transferase, EC 2.7.8.13
   Undecaprenylphosphate + UDPMurAc(oyl-L-Ala-D-gamma-Glu-L-Lys-D-Ala-D-Ala) ⇌ UMP + MurAc(oyl-L-Ala-D-gamma-Glu-L-Lys-D-Ala-D-Ala)-diphospho- undecaprenol  (cytosol)
   Genes: 1423766_._3_._peg_._3137 or 1423766_._3_._peg_._3138

4. UDP-N-acetylmuramoyl-L-alanyl-gamma-D-glutamyl-meso-2,6-diaminopimeloyl-D-alanyl-D-alanine:undecaprenyl-phosphate phospho-N-acetylmuramoyl-pentapeptide-transferase, EC 2.7.8.13
   Undecaprenylphosphate + UDP-N-acetylmuramoyl-L-alanyl-D-glutamyl-6-carboxy-L-lysyl-D-alanyl- D-alanine ⇌ UMP + Undecaprenyl-diphospho-N-acetylmuramoyl-L-alanyl-D-glutamyl-meso-2-6-diaminopimeloyl-D-alanyl-D-alanine  (cytosol)
   Genes: 1423766_._3_._peg_._3137 or 1423766_._3_._peg_._3138

5. UDP-N-acetyl-D-glucosamine:undecaprenyl-diphospho-N-acetylmuramoyl-L-alanyl-gamma-D-glutamyl-meso-2,6-diaminopimeloyl-D-alanyl-D-alanine 4-beta-N-acetylglucosaminlytransferase, EC 2.4.1.227
   UDP-N-acetylglucosamine + Undecaprenyl-diphospho-N-acetylmuramoyl-L-alanyl-D-glutamyl-meso-2-6-diaminopimeloyl-D-alanyl-D-alanine ⇌ UDP + Undecaprenyl-diphospho-N-acetylmuramoyl--N-acetylglucosamine-L-ala-D-glu-meso-2-6-diaminopimeloyl-D-ala-D-ala  (cytosol)
   Genes: 1423766_._3_._peg_._3135

6. UDP-N-acetyl-D-glucosamine:N-acetyl-alpha-D-muramyl(oyl-L-Ala-gamma-D-Glu-L-Lys-D-Ala-D-Ala)-diphosphoundecaprenol 4-beta-N-acetylglucosaminlytransferase, EC 2.4.1.227
   UDP-N-acetylglucosamine + MurAc(oyl-L-Ala-D-gamma-Glu-L-Lys-D-Ala-D-Ala)-diphospho- undecaprenol ⇌ UDP + Undecaprenyl-diphospho-N-acetylmuramoyl-(N-acetylglucosamine)-L-alanyl-gamma-D-glutamyl-L-lysyl-D-alanyl-D-alanine  (cytosol)
   Genes: 1423766_._3_._peg_._3135

7. Undecaprenyl-diphospho-N-acetylmuramoyl-(N-acetylglucosamine)-L-alanyl-gamma-D-glutamyl-L-lysyl-D-alanyl-D-alanine:ammonia ligase (ADP-forming), EC 6.3.5.-
   ATP + NH3 + Undecaprenyl-diphospho-N-acetylmuramoyl-(N-acetylglucosamine)-L-alanyl-gamma-D-glutamyl-L-lysyl-D-alanyl-D-alanine → ADP + Phosphate + H+ + Undecaprenyl-diphospho-N-acetylmuramoyl-(N-acetylglucosamine)-L-alanyl-D-isoglutaminyl-L-lysyl-D-alanyl-D-alanine  (cytosol)
   Genes: 1423766_._3_._peg_._256 or 1423766_._3_._peg_._257